Pathway: Glycolysis / Gluconeogenesis - Archaeoglobus veneficus
KEGG pathway ave00010
Organism: Archaeoglobus veneficus (Prokaryotes > Archaea > Methanobacteriota > Archaeoglobus)
Derived from the reference map by orthology, which does not show that the pathway is active here.
Class: Metabolism > Carbohydrate metabolism

Glycolysis is the process of converting glucose into pyruvate and generating small amounts of ATP (energy) and NADH (reducing power). It is a central pathway that produces important precursor metabolites: six-carbon compounds of glucose-6P and fructose-6P and three-carbon compounds of glycerone-P, glyceraldehyde-3P, glycerate-3P, phosphoenolpyruvate, and pyruvate. Acetyl-CoA, another important precursor metabolite, is produced by oxidative decarboxylation of pyruvate. When the enzyme genes of this pathway are examined in completely sequenced genomes, the reaction steps of three-carbon compounds from glycerone-P to pyruvate form a conserved core module, which is found in almost all organisms and which sometimes contains operon structures in bacterial genomes. Gluconeogenesis is a synthesis pathway of glucose from noncarbohydrate precursors. It is essentially a reversal of glycolysis with minor variations of alternative paths.

## Gluconeogenesis, oxaloacetate => fructose-6P (module M00003, partly present)
1. Oxaloacetate => Phosphoenolpyruvate. Reaction R00431 or R00726 or R00341. No gene is listed for this step.
2. Phosphoenolpyruvate <=> 2-Phospho-D-glycerate. 2-Phospho-D-glycerate <=> Phosphoenolpyruvate + H2O (R00658, EC 4.2.1.11). Catalysed by enolase 1/2/3: Arcve_1595.
3. 2-Phospho-D-glycerate <=> 3-Phospho-D-glycerate (R01518, EC 5.4.2.12). Catalysed by 2,3-bisphosphoglycerate-independent phosphoglycerate mutase: Arcve_0617, Arcve_0410.
4. 3-Phospho-D-glycerate <=> 3-Phospho-D-glyceroyl phosphate. ATP + 3-Phospho-D-glycerate <=> ADP + 3-Phospho-D-glyceroyl phosphate (R01512, EC 2.7.2.3). Catalysed by phosphoglycerate kinase: Arcve_1721.
5. 3-Phospho-D-glyceroyl phosphate <=> D-Glyceraldehyde 3-phosphate. D-Glyceraldehyde 3-phosphate + Orthophosphate + NAD+ <=> 3-Phospho-D-glyceroyl phosphate + NADH + H+ (R01061, EC 1.2.1.59). Catalysed by glyceraldehyde-3-phosphate dehydrogenase (NAD(P)+) (phosphorylating): Arcve_0098. Alternatively: D-Glyceraldehyde 3-phosphate + Orthophosphate + NADP+ <=> 3-Phospho-D-glyceroyl phosphate + NADPH + H+ (R01063, EC 1.2.1.59). Catalysed by glyceraldehyde-3-phosphate dehydrogenase (NAD(P)+) (phosphorylating): Arcve_0098.
6. D-Glyceraldehyde 3-phosphate <=> Glycerone phosphate (R01015, EC 5.3.1.1). Catalysed by triosephosphate isomerase (TIM): Arcve_1410.
7. Glycerone phosphate + D-Glyceraldehyde 3-phosphate <=> D-Fructose 1,6-bisphosphate. D-Fructose 1,6-bisphosphate <=> Glycerone phosphate + D-Glyceraldehyde 3-phosphate (R01068, EC 4.1.2.13). Catalysed by fructose 1,6-bisphosphate aldolase/phosphatase: Arcve_0905; fructose-bisphosphate aldolase, class I: Arcve_0430; fructose-bisphosphate aldolase / 2-amino-3,7-dideoxy-D-threo-hept-6-ulosonate synthase: Arcve_1168.
8. D-Fructose 1,6-bisphosphate => D-Fructose 6-phosphate. D-Fructose 1,6-bisphosphate + H2O <=> D-Fructose 6-phosphate + Orthophosphate (R00762, EC 3.1.3.11). Catalysed by fructose 1,6-bisphosphate aldolase/phosphatase: Arcve_0905.

## Further reactions
* alpha-D-Glucose 6-phosphate <=> D-Fructose 6-phosphate (R13199, EC 5.3.1.9). Catalysed by glucose-6-phosphate isomerase, archaeal: Arcve_1378.
* Pyruvate <=> Acetyl-CoA. 2 Reduced ferredoxin + Acetyl-CoA + CO2 + 2 H+ <=> 2 Oxidized ferredoxin + Pyruvate + CoA (R01196, EC 1.2.7.1). Catalysed by pyruvate ferredoxin oxidoreductase alpha subunit: Arcve_0797, Arcve_1207, Arcve_1545; pyruvate ferredoxin oxidoreductase beta subunit: Arcve_1208, Arcve_1546, Arcve_0796; pyruvate ferredoxin oxidoreductase delta subunit: Arcve_1544, Arcve_1206; pyruvate ferredoxin oxidoreductase gamma subunit: Arcve_1205, Arcve_0802, Arcve_0801, Arcve_1543.
* alpha-D-Glucose 6-phosphate <=> beta-D-Glucose 6-phosphate (R02739, EC 5.3.1.9). Catalysed by glucose-6-phosphate isomerase, archaeal: Arcve_1378.
* alpha-D-Glucose 6-phosphate <=> beta-D-Fructose 6-phosphate (R02740, EC 5.3.1.9). Catalysed by glucose-6-phosphate isomerase, archaeal: Arcve_1378.
* Pyruvate <=> Phosphoenolpyruvate. ATP + Pyruvate + H2O <=> AMP + Phosphoenolpyruvate + Orthophosphate (R00199, EC 2.7.9.2). Catalysed by pyruvate, water dikinase: Arcve_1512.
* Acetyl-CoA => Acetate. ATP + Acetate + CoA <=> ADP + Acetyl-CoA + Orthophosphate (R00229, EC 6.2.1.13). Catalysed by acetate---CoA ligase (ADP-forming): Arcve_2019.
* Acetate => Acetyl-CoA. ATP + Acetate + CoA <=> AMP + Diphosphate + Acetyl-CoA (R00235, EC 6.2.1.1). Catalysed by acetyl-CoA synthetase: Arcve_0328, Arcve_0887.
* D-Glucose 1-phosphate <=> alpha-D-Glucose 6-phosphate (R00959, EC 5.4.2.2). Catalysed by phosphomannomutase / phosphoglucomutase: Arcve_1188.

## Compounds on the reference map, across all species
Pyruvate; Acetyl-CoA; D-Glucose; Acetate; Oxaloacetate; Thiamin diphosphate; Phosphoenolpyruvate; Acetaldehyde; D-Fructose 6-phosphate; D-Glucose 1-phosphate; Glycerone phosphate; D-Glyceraldehyde 3-phosphate; (S)-Lactate; 3-Phospho-D-glycerate; beta-D-Glucose; 3-Phospho-D-glyceroyl phosphate; alpha-D-Glucose; D-Fructose 1,6-bisphosphate; Ethanol; 2-Phospho-D-glycerate; alpha-D-Glucose 6-phosphate; 2,3-Bisphospho-D-glycerate; beta-D-Glucose 6-phosphate; Salicin; 2-(alpha-Hydroxyethyl)thiamine diphosphate; Arbutin; Arbutin 6-phosphate; Salicin 6-phosphate; Enzyme N6-(lipoyl)lysine; Enzyme N6-(dihydrolipoyl)lysine; [Dihydrolipoyllysine-residue acetyltransferase] S-acetyldihydrolipoyllysine

## Modules complete in this genome
* Pyruvate oxidation, pyruvate => acetyl-CoA (M00307)

## Related pathways
* Citrate cycle (TCA cycle); Pentose phosphate pathway; Starch and sucrose metabolism; Pyruvate metabolism; Propanoate metabolism; Carbon fixation by Calvin cycle
